Organism: Rhodobium orientis. Proteins placed by automatic annotation (unreviewed entries).

Sub-pathway: S-methyl-5-thio-alpha-D-ribose 1-phosphate from S-methyl-5'-thioadenosine (phosphorylase route)
Step 1 of 1: S-methyl-5'-thioadenosine phosphorylase (EC 2.4.2.28). Genes: mtnP (CH339_00420, A0A327JX17)
  S-methyl-5'-thioadenosine + phosphate = 5-(methylsulfanyl)-alpha-D-ribose 1-phosphate + adenine [RHEA:11852]

Sub-pathway: L-methionine from S-methyl-5-thio-alpha-D-ribose 1-phosphate
Step 1 of 6: S-methyl-5-thioribose-1-phosphate isomerase (EC 5.3.1.23). Genes: mtnA (CH339_00310, A0A327JWZ9)
  5-(methylsulfanyl)-alpha-D-ribose 1-phosphate = 5-(methylsulfanyl)-D-ribulose 1-phosphate [RHEA:19989]
  5-deoxy-alpha-D-ribose 1-phosphate = 5-deoxy-D-ribulose 1-phosphate [RHEA:61296]

Pathway: L-methionine biosynthesis via salvage pathway (amino-acid biosynthesis) in Rhodobium orientis.
